Pathway: Pantothenate and CoA biosynthesis - Pseudoalteromonas sp. MT33b
KEGG pathway psmb00770
Organism: Pseudoalteromonas sp. MT33b (Prokaryotes > Bacteria > other Gammaproteobacteria > Pseudoalteromonas)
Derived from the reference map by orthology, which does not show that the pathway is active here.
Class: Metabolism > Metabolism of cofactors and vitamins

Coenzyme A biosynthesis, pantothenate => CoA (module M00120, complete in this genome)
(1) Pantothenate => D-4'-Phosphopantothenate. ATP + Pantothenate <=> ADP + D-4'-Phosphopantothenate (R03018, EC 2.7.1.33). Catalysed by type III pantothenate kinase: H3302_15320.
(2) D-4'-Phosphopantothenate => (R)-4'-Phosphopantothenoyl-L-cysteine. CTP + D-4'-Phosphopantothenate + L-Cysteine <=> CMP + Diphosphate + (R)-4'-Phosphopantothenoyl-L-cysteine (R04231, EC 6.3.2.5). Catalysed by phosphopantothenoylcysteine decarboxylase / phosphopantothenate---cysteine ligase: coaBC (H3302_13760).
(3) (R)-4'-Phosphopantothenoyl-L-cysteine => Pantetheine 4'-phosphate. (R)-4'-Phosphopantothenoyl-L-cysteine <=> Pantetheine 4'-phosphate + CO2 (R03269, EC 4.1.1.36). Catalysed by phosphopantothenoylcysteine decarboxylase / phosphopantothenate---cysteine ligase: coaBC.
(4) Pantetheine 4'-phosphate <=> Dephospho-CoA. ATP + Pantetheine 4'-phosphate <=> Diphosphate + Dephospho-CoA (R03035, EC 2.7.7.3). Catalysed by pantetheine-phosphate adenylyltransferase: coaD (H3302_03020).
(5) Dephospho-CoA => CoA. ATP + Dephospho-CoA <=> ADP + CoA (R00130, EC 2.7.1.24). Catalysed by dephospho-CoA kinase: coaE (H3302_13190).

Pantothenate biosynthesis, valine/L-aspartate => pantothenate (module M00119, partly present)
(1) L-Valine <=> 3-Methyl-2-oxobutanoic acid. L-Valine + 2-Oxoglutarate <=> 3-Methyl-2-oxobutanoic acid + L-Glutamate (R01214, EC 2.6.1.42). Catalysed by branched-chain amino acid aminotransferase: H3302_09145.
(2) 3-Methyl-2-oxobutanoic acid => 2-Dehydropantoate. 5,10-Methylenetetrahydrofolate + 3-Methyl-2-oxobutanoic acid + H2O <=> Tetrahydrofolate + 2-Dehydropantoate (R01226, EC 2.1.2.11). Catalysed by 3-methyl-2-oxobutanoate hydroxymethyltransferase: panB (H3302_03365).
(3) 2-Dehydropantoate <=> (R)-Pantoate. (R)-Pantoate + NADP+ <=> 2-Dehydropantoate + NADPH + H+ (R02472, EC 1.1.1.169). Catalysed by 2-dehydropantoate 2-reductase: H3302_03035.
(4) New starting compound: L-Aspartate => beta-Alanine. L-Aspartate <=> beta-Alanine + CO2 (R00489, EC 4.1.1.11). Catalysed by aspartate 1-decarboxylase: panP (H3302_02960).
(5) (R)-Pantoate + beta-Alanine => Pantothenate. ATP + (R)-Pantoate + beta-Alanine <=> AMP + Diphosphate + Pantothenate (R02473, EC 6.3.2.1). Catalysed by pantoate--beta-alanine ligase: H3302_03360.

Further reactions
- Pantetheine 4'-phosphate <=> Dephospho-CoA. Dephospho-CoA + H2O <=> Pantetheine 4'-phosphate + AMP (R03036, EC 3.6.1.9). Catalysed by nucleoside triphosphate diphosphatase: mazG (H3302_11515).
- CoA + Apo-[acyl-carrier protein] => Acyl-carrier protein + Adenosine 3',5'-bisphosphate. CoA + Apo-[acyl-carrier protein] <=> Adenosine 3',5'-bisphosphate + Acyl-carrier protein (R01625, EC 2.7.8.-). Catalysed by 4'-phosphopantetheinyl transferase: H3302_09415.
- Acyl-carrier protein => Pantetheine 4'-phosphate + Apo-[acyl-carrier protein]. Acyl-carrier protein + H2O <=> Pantetheine 4'-phosphate + Apo-[acyl-carrier protein] (R01623, EC 3.1.4.14). Catalysed by acyl carrier protein phosphodiesterase: H3302_11395.
- Pyruvate => (S)-2-Acetolactate. (S)-2-Acetolactate + CO2 <=> 2 Pyruvate (R00226, EC 2.2.1.6). Catalysed by acetolactate synthase I/II/III large subunit: H3302_01765, H3302_19130; acetolactate synthase I/III small subunit: ilvN (H3302_19125); acetolactate synthase II small subunit: ilvM (H3302_01770).
- (S)-2-Acetolactate => (R)-2,3-Dihydroxy-3-methylbutanoate. (R)-2,3-Dihydroxy-3-methylbutanoate + NADP+ <=> (S)-2-Acetolactate + NADPH + H+ (R04439, EC 1.1.1.86). Catalysed by ketol-acid reductoisomerase: ilvC (H3302_10510).
- (R)-2,3-Dihydroxy-3-methylbutanoate => 3-Methyl-2-oxobutanoic acid. (R)-2,3-Dihydroxy-3-methylbutanoate <=> 3-Methyl-2-oxobutanoic acid + H2O (R04441, EC 4.2.1.9). Catalysed by dihydroxy-acid dehydratase: ilvD (H3302_01775).
- Pantetheine => Pantetheine 4'-phosphate. ATP + Pantetheine <=> ADP + Pantetheine 4'-phosphate (R02971, EC 2.7.1.33). Catalysed by type III pantothenate kinase: H3302_15320.
- N-((R)-Pantothenoyl)-L-cysteine => (R)-4'-Phosphopantothenoyl-L-cysteine. ATP + N-((R)-Pantothenoyl)-L-cysteine <=> ADP + (R)-4'-Phosphopantothenoyl-L-cysteine (R04391, EC 2.7.1.33). Catalysed by type III pantothenate kinase: H3302_15320.

Compounds on the reference map, across all species
CoA; Pyruvate; L-Aspartate; Adenosine 3',5'-bisphosphate; L-Cysteine; beta-Alanine; Uracil; 3-Methyl-2-oxobutanoic acid; L-Valine; Acyl-carrier protein; 5,6-Dihydrouracil; (R)-Pantoate; Spermine; Pantetheine; Pantothenate; Dephospho-CoA; 2-Dehydropantoate; (R)-4-Dehydropantoate; (R)-3,3-Dimethylmalate; Pantetheine 4'-phosphate; 3-Ureidopropionate; D-4'-Phosphopantothenate; Apo-[acyl-carrier protein]; N-((R)-Pantothenoyl)-L-cysteine; (R)-2,3-Dihydroxy-3-methylbutanoate; (R)-4'-Phosphopantothenoyl-L-cysteine; 3-Aminopropanal; Pantothenol; (S)-2-Acetolactate; (R)-4-Phosphopantoate

Modules complete in this genome
- Valine/isoleucine biosynthesis, pyruvate => valine / 2-oxobutanoate => isoleucine (M00019)
- Coenzyme A biosynthesis, pantothenate => CoA (M00120)

Related pathways
- Glycolysis / Gluconeogenesis; Pyrimidine metabolism; Alanine, aspartate and glutamate metabolism; Cysteine and methionine metabolism; Arginine and proline metabolism; beta-Alanine metabolism; Propanoate metabolism
